Pathway: Glycine, serine and threonine metabolism - Roseobacter fucihabitans
KEGG pathway rfu00260
Organism: Roseobacter fucihabitans (Prokaryotes > Bacteria > Alphaproteobacteria > Roseobacter)
Derived from the reference map by orthology, which does not show that the pathway is active here.
Class: Metabolism > Amino acid metabolism

Serine is derived from 3-phospho-D-glycerate, an intermediate of glycolysis, and glycine is derived from serine. Threonine is an essential amino acid, which animals cannot synthesize. In bacteria and plants, threonine is derived from aspartate.

Serine biosynthesis, glycerate-3P => serine (module M00020, complete in this genome):
(1) 3-Phospho-D-glycerate <=> 3-Phosphonooxypyruvate. 3-Phospho-D-glycerate + NAD+ <=> 3-Phosphonooxypyruvate + NADH + H+ (R01513, EC 1.1.1.95). Catalysed by D-3-phosphoglycerate dehydrogenase / 2-oxoglutarate reductase: serA (ROLI_044990).
(2) 3-Phosphonooxypyruvate <=> O-Phospho-L-serine. O-Phospho-L-serine + 2-Oxoglutarate <=> 3-Phosphonooxypyruvate + L-Glutamate (R04173, EC 2.6.1.52). Catalysed by phosphoserine aminotransferase: serC (ROLI_044980).
(3) O-Phospho-L-serine => L-Serine. O-Phospho-L-serine + H2O <=> L-Serine + Orthophosphate (R00582, EC 3.1.3.3). Catalysed by phosphoserine phosphatase: ROLI_000330.

Betaine biosynthesis, choline => betaine (module M00555, complete in this genome):
(1) Choline => Betaine aldehyde. Choline + Acceptor <=> Betaine aldehyde + Reduced acceptor (R01025, EC 1.1.99.1). Catalysed by choline dehydrogenase: betA (ROLI_029280).
(2) Betaine aldehyde => Betaine. Betaine aldehyde + NAD+ + H2O <=> Betaine + NADH + 2 H+ (R02565, EC 1.2.1.8). Catalysed by betaine-aldehyde dehydrogenase: betB_2 (ROLI_029290). Alternatively: Betaine aldehyde + NADP+ + H2O <=> Betaine + NADPH + 2 H+ (R02566, EC 1.2.1.8). Catalysed by betaine-aldehyde dehydrogenase: betB_2.

Glycine cleavage system (module M00621, complete in this genome):
(1) Glycine + Lipoylprotein <=> [Protein]-S8-aminomethyldihydrolipoyllysine + CO2 (R03425, EC 1.4.4.2). Catalysed by glycine cleavage system P protein (glycine dehydrogenase): gcvP (ROLI_035820).
(2) [Protein]-S8-aminomethyldihydrolipoyllysine + Tetrahydrofolate <=> Dihydrolipoylprotein + 5,10-Methylenetetrahydrofolate + Ammonia (R04125, EC 2.1.2.10). Catalysed by glycine cleavage system T protein (aminomethyltransferase): gcvT_1 (ROLI_035840), gcvT_2 (ROLI_041690), gcvT_3 (ROLI_041800).
(3) Dihydrolipoylprotein => Lipoylprotein. Dihydrolipoylprotein + NAD+ <=> Lipoylprotein + NADH + H+ (R03815, EC 1.8.1.4). Catalysed by dihydrolipoyl dehydrogenase: lpd3 (ROLI_007740), lpd (ROLI_024290), lpdA (ROLI_026850).
(4) From the substrate of step 2: Glycine + Tetrahydrofolate => Ammonia + 5,10-Methylenetetrahydrofolate. Glycine + Tetrahydrofolate + NAD+ <=> 5,10-Methylenetetrahydrofolate + Ammonia + CO2 + NADH + H+ (R01221, EC 1.4.1.27). Catalysed by glycine cleavage system P protein (glycine dehydrogenase): gcvP; dihydrolipoyl dehydrogenase: lpd3, lpd, lpdA; glycine cleavage system T protein (aminomethyltransferase): gcvT_1, gcvT_2, gcvT_3; glycine cleavage system H protein: gcvH (ROLI_035830).

Threonine biosynthesis, aspartate => homoserine => threonine (module M00018, partly present):
(1) L-Aspartate => 4-Phospho-L-aspartate. ATP + L-Aspartate <=> ADP + 4-Phospho-L-aspartate (R00480, EC 2.7.2.4). Catalysed by aspartate kinase: lysC (ROLI_025670).
(2) 4-Phospho-L-aspartate => L-Aspartate 4-semialdehyde. L-Aspartate 4-semialdehyde + Orthophosphate + NADP+ <=> 4-Phospho-L-aspartate + NADPH + H+ (R02291, EC 1.2.1.11). Catalysed by aspartate-semialdehyde dehydrogenase: asd2 (ROLI_039670).
(3) L-Aspartate 4-semialdehyde <=> L-Homoserine. L-Homoserine + NAD+ <=> L-Aspartate 4-semialdehyde + NADH + H+ (R01773, EC 1.1.1.3). Catalysed by homoserine dehydrogenase: hom (ROLI_012860). Alternatively: L-Homoserine + NADP+ <=> L-Aspartate 4-semialdehyde + NADPH + H+ (R01775, EC 1.1.1.3). Catalysed by homoserine dehydrogenase: hom.
(4) L-Homoserine => O-Phospho-L-homoserine. Reaction R01771. No gene is listed for this step.
(5) O-Phospho-L-homoserine => L-Threonine. O-Phospho-L-homoserine + H2O <=> L-Threonine + Orthophosphate (R01466, EC 4.2.3.1). Catalysed by threonine synthase: thrC (ROLI_025840).

Betaine degradation, bacteria, betaine => pyruvate (module M00975, partly present):
(1) Betaine => N,N-Dimethylglycine. Reaction R13016. No gene is listed for this step.
(2) N,N-Dimethylglycine => Sarcosine. N,N-Dimethylglycine + Tetrahydrofolate + Electron-transferring flavoprotein <=> Sarcosine + 5,10-Methylenetetrahydrofolate + Reduced electron-transferring flavoprotein (R01565, EC 1.5.8.4). Catalysed by dimethylglycine dehydrogenase: abo_1 (ROLI_003500), dmg (ROLI_003540), abo_3 (ROLI_022160), abo_4 (ROLI_023610), abo_6 (ROLI_031200).
(3) Sarcosine => Glycine. Sarcosine + H2O + Oxygen <=> Glycine + Formaldehyde + Hydrogen peroxide (R00610, EC 1.5.3.1). Catalysed by sarcosine oxidase, subunit alpha: soxA_1 (ROLI_008010); sarcosine oxidase, subunit beta: soxB_1 (ROLI_007990); sarcosine oxidase, subunit delta: soxD_1 (ROLI_008000); sarcosine oxidase, subunit gamma: ROLI_008020. Alternatively: Sarcosine + Tetrahydrofolate + Oxygen <=> Glycine + 5,10-Methylenetetrahydrofolate + Hydrogen peroxide (R12967, EC 1.5.3.24). Catalysed by sarcosine oxidase, subunit alpha: soxA_1; sarcosine oxidase, subunit beta: soxB_1; sarcosine oxidase, subunit delta: soxD_1; sarcosine oxidase, subunit gamma: ROLI_008020.
(4) Glycine <=> L-Serine. 5,10-Methylenetetrahydrofolate + Glycine + H2O <=> Tetrahydrofolate + L-Serine (R00945, EC 2.1.2.1). Catalysed by glycine hydroxymethyltransferase: glyA2_1 (ROLI_001130), glyA2_2 (ROLI_032670).
(5) L-Serine => Pyruvate. L-Serine <=> Pyruvate + Ammonia (R00220, EC 4.3.1.17, 4.3.1.19). Catalysed by L-serine dehydratase: tdcG (ROLI_008280); threonine dehydratase: thadh_2 (ROLI_032150), ilvA (ROLI_043750).

Ectoine biosynthesis, aspartate => ectoine (module M00033, partly present):
(1) L-Aspartate => 4-Phospho-L-aspartate. Reaction R00480 (lysC), as in step 1 of module M00018.
(2) 4-Phospho-L-aspartate => L-Aspartate 4-semialdehyde. Reaction R02291 (asd2), as in step 2 of module M00018.
(3) L-Aspartate 4-semialdehyde => L-2,4-Diaminobutanoate. L-Glutamate + L-Aspartate 4-semialdehyde <=> 2-Oxoglutarate + L-2,4-Diaminobutanoate (R06977, EC 2.6.1.76). Catalysed by L-2,4-diaminobutyrate transaminase: spuC_2 (ROLI_015770).
(4) L-2,4-Diaminobutanoate => N(gamma)-Acetyldiaminobutyrate. Reaction R06978. No gene is listed for this step.
(5) N(gamma)-Acetyldiaminobutyrate => Ectoine. N(gamma)-Acetyldiaminobutyrate <=> H2O + Ectoine (R06979, EC 4.2.1.108). Catalysed by L-ectoine synthase: ectC (ROLI_031160).

Ectoine degradation, ectoine => aspartate (module M00919, partly present):
(1) Ectoine => N(alpha)-Acetyl-L-2,4-diaminobutyrate. Ectoine + H2O <=> N(alpha)-Acetyl-L-2,4-diaminobutyrate (R09800, EC 3.5.4.44). Catalysed by ectoine hydrolase: doeA (ROLI_015790).
(2) N(alpha)-Acetyl-L-2,4-diaminobutyrate => L-2,4-Diaminobutanoate. N(alpha)-Acetyl-L-2,4-diaminobutyrate + H2O <=> L-2,4-Diaminobutanoate + Acetate (R09801, EC 3.5.1.125). Catalysed by N2-acetyl-L-2,4-diaminobutanoate deacetylase: doeB (ROLI_015780).
(3) L-2,4-Diaminobutanoate => L-Aspartate 4-semialdehyde. Reaction R06977 (spuC_2), as in step 3 of module M00033.
(4) L-Aspartate 4-semialdehyde => L-Aspartate. Reaction R09805. No gene is listed for this step.

Further reactions:
  5-Hydroxyectoine <=> (2S,3S)-2-Acetamido-3-hydroxy-4-aminobutyrate. 5-Hydroxyectoine + H2O <=> (2S,3S)-2-Acetamido-3-hydroxy-4-aminobutyrate (R13638, EC 3.5.4.44). Catalysed by ectoine hydrolase: doeA.
  (2S,3S)-2-Acetamido-3-hydroxy-4-aminobutyrate => 4-Amino-L-allothreonine. (2S,3S)-2-Acetamido-3-hydroxy-4-aminobutyrate + H2O <=> 4-Amino-L-allothreonine + Acetate (R13639, EC 3.5.1.125). Catalysed by N2-acetyl-L-2,4-diaminobutanoate deacetylase: doeB.
  L-Threonine <=> Glycine. L-Threonine <=> Glycine + Acetaldehyde (R00751, EC 4.1.2.48). Catalysed by threonine aldolase: ltaE (ROLI_007170).
  Aminoacetone => Methylglyoxal. Aminoacetone + H2O + Oxygen <=> Methylglyoxal + Ammonia + Hydrogen peroxide (R02529, EC 1.4.3.4). Catalysed by monoamine oxidase: ROLI_013720, ROLI_013790.
  Glycine <=> Glyoxylate. Glycine + 2-Oxoglutarate <=> Glyoxylate + L-Glutamate (R00372, EC 2.6.1.44). Catalysed by alanine-glyoxylate transaminase / serine-glyoxylate transaminase / serine-pyruvate transaminase: sgaA_1 (ROLI_015200), sgaA_3 (ROLI_025320), sgaA_4 (ROLI_028300).
  Creatine => Sarcosine. Creatine + H2O <=> Sarcosine + Urea (R01566, EC 3.5.3.3). Catalysed by creatinase: ROLI_006550.
  Glycine => 5-Aminolevulinate. Succinyl-CoA + Glycine <=> 5-Aminolevulinate + CoA + CO2 (R00830, EC 2.3.1.37). Catalysed by 5-aminolevulinate synthase: hemA_1 (ROLI_001970), hemA_2 (ROLI_002600), hemA_3 (ROLI_022810).
  Glycine <=> L-Allothreonine. L-Allothreonine <=> Glycine + Acetaldehyde (R06171, EC 4.1.2.48). Catalysed by threonine aldolase: ltaE.
  L-Threonine => 2-Oxobutanoate. L-Threonine <=> 2-Oxobutanoate + Ammonia (R00996, EC 4.3.1.19). Catalysed by threonine dehydratase: thadh_2, ilvA.
  L-Threonine => L-2-Amino-3-oxobutanoic acid. L-Threonine + NAD+ <=> L-2-Amino-3-oxobutanoic acid + NADH + H+ (R01465, EC 1.1.1.103). Catalysed by threonine 3-dehydrogenase: tdh (ROLI_045010).
  L-Serine <=> Hydroxypyruvate. L-Serine + Pyruvate <=> Hydroxypyruvate + L-Alanine (R00585, EC 2.6.1.51). Catalysed by alanine-glyoxylate transaminase / serine-glyoxylate transaminase / serine-pyruvate transaminase: sgaA_1, sgaA_3, sgaA_4.
  L-Serine <=> Glycine. L-Serine + Glyoxylate <=> Hydroxypyruvate + Glycine (R00588, EC 2.6.1.45). Catalysed by alanine-glyoxylate transaminase / serine-glyoxylate transaminase / serine-pyruvate transaminase: sgaA_1, sgaA_3, sgaA_4.
  L-Serine <=> D-Serine (R00589, EC 5.1.1.10). Catalysed by amino-acid racemase: bar (ROLI_029810).
  L-Serine => Phosphatidylserine. CDP-diacylglycerol + L-Serine <=> CMP + Phosphatidylserine (R01800, EC 2.7.8.8). Catalysed by CDP-diacylglycerol---serine O-phosphatidyltransferase: ROLI_012060.
  L-Serine => L-Tryptophan. L-Serine + Indoleglycerol phosphate <=> L-Tryptophan + D-Glyceraldehyde 3-phosphate + H2O (R02722, EC 4.2.1.20). Catalysed by tryptophan synthase alpha chain: trpA (ROLI_031790); tryptophan synthase beta chain: trpB (ROLI_031880).
  D-Glycerate <=> Hydroxypyruvate. D-Glycerate + NAD+ <=> Hydroxypyruvate + NADH + H+ (R01388, EC 1.1.1.81). Catalysed by glyoxylate/hydroxypyruvate reductase: ghrA (ROLI_036050).
  D-Glycerate <=> Hydroxypyruvate. D-Glycerate + NADP+ <=> Hydroxypyruvate + NADPH + H+ (R01392, EC 1.1.1.79, 1.1.1.81). Catalysed by glyoxylate/hydroxypyruvate reductase: ghrA.
  D-Glycerate => 2-Phospho-D-glycerate. D-Glycerate + ATP <=> 2-Phospho-D-glycerate + ADP (R08572, EC 2.7.1.165). Catalysed by glycerate 2-kinase: ROLI_009060.
  2-Phospho-D-glycerate <=> 3-Phospho-D-glycerate (R01518, EC 5.4.2.12). Catalysed by 2,3-bisphosphoglycerate-independent phosphoglycerate mutase: gpmI (ROLI_039960).

Modules complete in this genome:
  Serine biosynthesis, glycerate-3P => serine (M00020)
  Betaine biosynthesis, choline => betaine (M00555)
  Glycine cleavage system (M00621)
